O-Antigen repeat unit biosynthesis - Vagococcus coleopterorum
KEGG pathway vah00542
Organism: Vagococcus coleopterorum (Prokaryotes > Bacteria > Bacilli > Vagococcus)
Projected from a reference pathway through KEGG orthologs, so not all of it need apply to this organism.
Only part of this genome's gene assignments is listed here.
Class: Metabolism > Glycan biosynthesis and metabolism

Genes:
  G7081_00380: undecaprenyl\/decaprenyl-phosphate alpha-N-acetylglucosaminyl 1-phosphate transferase [K02851; EC 2.7.8.33, 2.7.8.35]
